Heparan sulfate/heparin (HS-GAG) metabolism

Organism: Sus scrofa
Source: Reactome R-SSC-1638091; GO: heparan sulfate proteoglycan metabolic process (GO:0030201)

Inferred computationally, by protein orthology, from the curated human pathway; names of forms and residue numbers follow that pathway's proteins.

References, PMID: 19111581, 9251237, 11102866, 10716625

Parent pathway: Glycosaminoglycan metabolism
Child pathways:
- HS-GAG biosynthesis
- HS-GAG degradation

Members (sub-pathways included) (36): AGRN, EXT1, EXT2, EXTL3, GPC1, GPC2, GPC3, GPC4, GPC5, GPC6, HPSE, HPSE2, HS2ST1, HS3ST1, HS3ST2, HS3ST3A1, HS3ST3B1, HS3ST4, HS3ST5, HS3ST6, HS6ST1, HS6ST2, HS6ST3, IDS, IDUA, NAGLU, NDST1, NDST2, NDST3, NDST4, SDC1, SDC2, SDC3, SDC4, SGSH, SLC35D2